16bestgem Saccharina latissima FEMALE: L-isoleucine biosynthesis IV
Organism: Saccharina latissima
3 reactions and 8 genes.

reaction | equation | compartment | EC | gene rule | PMID
2-aceto-2-hydroxy-butyrate synthase | H+ + pyruvate + 2-oxobutanoate => (S)-2-aceto-2-hydroxybutanoate + CO2 | cytosol | - | (S_latissima_F_contig2461_7719_1) or (S_latissima_F_contig1304_2311_1) or (S_latissima_F_contig723_15119_1) | -
L-Isoleucine:2-oxoglutarate aminotransferase | 2-oxoglutarate + L-isoleucine <=> L-glutamate + (3S)-3-methyl-2-oxopentanoate | cytosol | - | (S_latissima_F_contig269_8384_1) or (S_latissima_F_contig295_9095_1) or (S_latissima_F_contig379_10756_1) or (S_latissima_F_contig3660_10572_1 and S_latissima_F_contig269_8384_1) | -
2,3-Dihydroxy-3-methylvalerate dehydratase | (R)-2,3-dihydroxy-3-methylpentanoate => (3S)-3-methyl-2-oxopentanoate + H2O | cytosol | - | S_latissima_F_contig661_14368_1 | -